Purine metabolism - Bremia lactucae (lettuce downy mildew)
KEGG pathway blac00230
Organism: Bremia lactucae (lettuce downy mildew) (Eukaryotes > Protists > Stramenopiles > Oomycetes)
Projected from a reference pathway through KEGG orthologs, so not all of it need apply to this organism.
Only part of this genome's gene assignments is listed here.
Class: Metabolism > Nucleotide metabolism

Guanine ribonucleotide biosynthesis, IMP => GDP,GTP (module M00050, complete in this genome):
1. IMP => Xanthosine 5'-phosphate. IMP + NAD+ + H2O <=> Xanthosine 5'-phosphate + NADH + H+ (R01130, EC 1.1.1.205). Catalysed by IMP dehydrogenase: CCR75_004721 (94348478).
2. Xanthosine 5'-phosphate => GMP. ATP + Xanthosine 5'-phosphate + Ammonia <=> AMP + Diphosphate + GMP (R01230, EC 6.3.5.2). Catalysed by GMP synthase (glutamine-hydrolysing): CCR75_003150 (94346918). Alternatively: ATP + Xanthosine 5'-phosphate + L-Glutamine + H2O <=> AMP + Diphosphate + GMP + L-Glutamate (R01231, EC 6.3.5.2). Catalysed by GMP synthase (glutamine-hydrolysing): CCR75_003150.
3. GMP <=> GDP. ATP + GMP <=> ADP + GDP (R00332, EC 2.7.4.8). Catalysed by guanylate kinase: CCR75_000696 (94344473).
4. GDP <=> GTP. ATP + GDP <=> ADP + GTP (R00330, EC 2.7.4.6). Catalysed by nucleoside-diphosphate kinase: CCR75_002222 (94345991), CCR75_005868 (94349613).

Adenine ribonucleotide biosynthesis, IMP => ADP,ATP (module M00049, partly present):
1. IMP => N6-(1,2-Dicarboxyethyl)-AMP. Reaction R01135.
2. N6-(1,2-Dicarboxyethyl)-AMP => AMP. N6-(1,2-Dicarboxyethyl)-AMP <=> Fumarate + AMP (R01083, EC 4.3.2.2). Catalysed by adenylosuccinate lyase: CCR75_007758 (94351487).
3. AMP <=> ADP. ATP + AMP <=> 2 ADP (R00127, EC 2.7.4.3). Catalysed by adenylate kinase: CCR75_004690 (94348447).
4. ADP <=> ATP. ATP + NDP <=> ADP + Nucleoside triphosphate (R00331, EC 2.7.4.6). Catalysed by nucleoside-diphosphate kinase: CCR75_002222, CCR75_005868.

Further reactions:
  5'-Phosphoribosyl-N-formylglycinamide => 2-(Formamido)-N1-(5'-phosphoribosyl)acetamidine. ATP + 5'-Phosphoribosyl-N-formylglycinamide + L-Glutamine + H2O <=> ADP + Orthophosphate + 2-(Formamido)-N1-(5'-phosphoribosyl)acetamidine + L-Glutamate (R04463, EC 6.3.5.3). Catalysed by phosphoribosylformylglycinamidine synthase: CCR75_004369 (94348126).
  Aminoimidazole ribotide <=> 1-(5-Phospho-D-ribosyl)-5-amino-4-imidazolecarboxylate. 1-(5-Phospho-D-ribosyl)-5-amino-4-imidazolecarboxylate <=> Aminoimidazole ribotide + CO2 (R04209, EC 4.1.1.21). Catalysed by phosphoribosylaminoimidazole carboxylase: CCR75_001615 (94345388).
  1-(5'-Phosphoribosyl)-5-amino-4-(N-succinocarboxamide)-imidazole <=> 1-(5'-Phosphoribosyl)-5-amino-4-imidazolecarboxamide. 1-(5'-Phosphoribosyl)-5-amino-4-(N-succinocarboxamide)-imidazole <=> Fumarate + 1-(5'-Phosphoribosyl)-5-amino-4-imidazolecarboxamide (R04559, EC 4.3.2.2). Catalysed by adenylosuccinate lyase: CCR75_007758.
  1-(5'-Phosphoribosyl)-5-amino-4-imidazolecarboxamide => 1-(5'-Phosphoribosyl)-5-formamido-4-imidazolecarboxamide. 10-Formyltetrahydrofolate + 1-(5'-Phosphoribosyl)-5-amino-4-imidazolecarboxamide <=> Tetrahydrofolate + 1-(5'-Phosphoribosyl)-5-formamido-4-imidazolecarboxamide (R04560, EC 2.1.2.3). Catalysed by phosphoribosylaminoimidazolecarboxamide formyltransferase / IMP cyclohydrolase: CCR75_003814 (94347578).
  1-(5'-Phosphoribosyl)-5-formamido-4-imidazolecarboxamide <=> IMP. IMP + H2O <=> 1-(5'-Phosphoribosyl)-5-formamido-4-imidazolecarboxamide (R01127, EC 3.5.4.10). Catalysed by phosphoribosylaminoimidazolecarboxamide formyltransferase / IMP cyclohydrolase: CCR75_003814.
  IMP => Inosine. IMP + H2O <=> Inosine + Orthophosphate (R01126, EC 3.1.3.99, 3.1.3.-). Catalysed by IMP and pyridine-specific 5'-nucleotidase: CCR75_002827 (94346595).
  D-Ribose 5-phosphate => 5-Phospho-alpha-D-ribose 1-diphosphate. ATP + D-Ribose 5-phosphate <=> AMP + 5-Phospho-alpha-D-ribose 1-diphosphate (R01049, EC 2.7.6.1). Catalysed by ribose-phosphate pyrophosphokinase: CCR75_002890 (94346658).
  Hypoxanthine => IMP. IMP + Diphosphate <=> Hypoxanthine + 5-Phospho-alpha-D-ribose 1-diphosphate (R01132, EC 2.4.2.8). Catalysed by hypoxanthine phosphoribosyltransferase: CCR75_008726 (94352447).
  dAMP <=> dADP. ATP + dAMP <=> ADP + dADP (R01547, EC 2.7.4.3). Catalysed by adenylate kinase: CCR75_004690.
  dADP <=> dATP. ATP + dADP <=> ADP + dATP (R01137, EC 2.7.4.6). Catalysed by nucleoside-diphosphate kinase: CCR75_002222, CCR75_005868.
  Adenosine <=> AMP. ATP + Adenosine <=> ADP + AMP (R00185, EC 2.7.1.20). Catalysed by adenosine kinase: CCR75_000354 (94344133).
  Xanthine => Xanthosine 5'-phosphate. Xanthosine 5'-phosphate + Diphosphate <=> Xanthine + 5-Phospho-alpha-D-ribose 1-diphosphate (R02142, EC 2.4.2.8). Catalysed by hypoxanthine phosphoribosyltransferase: CCR75_008726.
  GMP => IMP. IMP + Ammonia + NADP+ <=> GMP + NADPH + H+ (R01134, EC 1.7.1.7). Catalysed by GMP reductase: CCR75_005937 (94349682).
  Guanine => GMP. GMP + Diphosphate <=> Guanine + 5-Phospho-alpha-D-ribose 1-diphosphate (R01229, EC 2.4.2.8). Catalysed by hypoxanthine phosphoribosyltransferase: CCR75_008726.
  dGDP <=> dGTP. ATP + dGDP <=> ADP + dGTP (R01857, EC 2.7.4.6). Catalysed by nucleoside-diphosphate kinase: CCR75_002222, CCR75_005868.
  dGMP <=> dGDP. ATP + dGMP <=> ADP + dGDP (R02090, EC 2.7.4.8). Catalysed by guanylate kinase: CCR75_000696.
  N6-Succino-2-amino-2'-deoxyadenylate => dZMP. N6-Succino-2-amino-2'-deoxyadenylate <=> dZMP + Fumarate (R12851, EC 4.3.2.2). Catalysed by adenylosuccinate lyase: CCR75_007758.
  dZMP => dZDP. dZMP + ATP <=> dZDP + ADP (R12852, EC 2.7.4.8). Catalysed by guanylate kinase: CCR75_000696.
  dZDP => dZTP. dZDP + ATP <=> dZTP + ADP (R12853, EC 2.7.4.6). Catalysed by nucleoside-diphosphate kinase: CCR75_002222, CCR75_005868.
  IDP <=> ITP. ATP + IDP <=> ADP + ITP (R00722, EC 2.7.4.6). Catalysed by nucleoside-diphosphate kinase: CCR75_002222, CCR75_005868.
  dIDP <=> dITP. ATP + dIDP <=> ADP + dITP (R03530, EC 2.7.4.6). Catalysed by nucleoside-diphosphate kinase: CCR75_002222, CCR75_005868.

Modules complete in this genome:
  Guanine ribonucleotide biosynthesis, IMP => GDP,GTP (M00050)
  PRPP biosynthesis, ribose-5P => PRPP (M00005)
